Acetyl-CoA biosynthesis in Thalassotalea agarivorans

Class: Metabolic intermediate biosynthesis. Proteins placed by automatic annotation (unreviewed entries).

Sub-pathway: acetyl-CoA from acetate
Step 1 of 2: acetate kinase (EC 2.7.2.1). Genes: ackA (SAMN05660429_01536, A0A1I0DIM9)
  acetate + ATP = acetyl phosphate + ADP [RHEA:11352]
Step 2 of 2: phosphate acetyltransferase (EC 2.3.1.8). Genes: SAMN05660429_01537 (A0A1I0DKX6)
  acetyl-CoA + phosphate = acetyl phosphate + CoA [RHEA:19521]
